A KEGG organism pathway
Organism: Nitrosopumilus maritimus (Prokaryotes > Archaea > Nitrososphaerota > Nitrosopumilus)
Genes are placed on KEGG's reference pathway by orthology. The organism may not use every step.

## Reactions
* 1D-myo-Inositol 3-phosphate => myo-Inositol. 1D-myo-Inositol 3-phosphate + H2O <=> myo-Inositol + Orthophosphate (R01187, EC 3.1.3.25). Catalysed by myo-inositol-1(or 4)-monophosphatase: Nmar_0268.
* Inositol 1-phosphate => myo-Inositol. Inositol 1-phosphate + H2O <=> myo-Inositol + Orthophosphate (R01185, EC 3.1.3.25). Catalysed by myo-inositol-1(or 4)-monophosphatase: Nmar_0268.
* Glycerone phosphate => D-Glyceraldehyde 3-phosphate. D-Glyceraldehyde 3-phosphate <=> Glycerone phosphate (R01015, EC 5.3.1.1). Catalysed by triosephosphate isomerase (TIM): Nmar_0950.
* myo-Inositol 4-phosphate => myo-Inositol. myo-Inositol 4-phosphate + H2O <=> myo-Inositol + Orthophosphate (R01186, EC 3.1.3.25). Catalysed by myo-inositol-1(or 4)-monophosphatase: Nmar_0268.
* D-Glucose 6-phosphate <=> 1D-myo-Inositol 3-phosphate (R07324, EC 5.5.1.4). Catalysed by myo-inositol-1-phosphate synthase: Nmar_0649.

This pathway is Inositol phosphate metabolism - Nitrosopumilus maritimus.
KEGG pathway nmr00562
Class: Metabolism > Carbohydrate metabolism
